A KEGG organism pathway
Organism: Sporosarcina pasteurii (Prokaryotes > Bacteria > Bacilli > Sporosarcina)
The steps and any description are KEGG's general ones. This genome's genes are matched to them by orthology.
Only part of this genome's gene assignments is listed here.

## Reaction sequence 1 (genes listed for only part of it)
1. Palmitoyl-CoA => trans-Hexadec-2-enoyl-CoA. Palmitoyl-CoA + FAD <=> trans-Hexadec-2-enoyl-CoA + FADH2 (R01279, EC 1.3.8.7). Catalysed by acyl-CoA dehydrogenase: E2C16_02345, E2C16_03500, E2C16_03535.
2. trans-Hexadec-2-enoyl-CoA <=> (S)-3-Hydroxyhexadecanoyl-CoA. (S)-3-Hydroxyhexadecanoyl-CoA <=> trans-Hexadec-2-enoyl-CoA + H2O (R04738, EC 4.2.1.17). Catalysed by enoyl-CoA hydratase: E2C16_03090.
3. (S)-3-Hydroxyhexadecanoyl-CoA <=> 3-Oxopalmitoyl-CoA. (S)-3-Hydroxyhexadecanoyl-CoA + NAD+ <=> 3-Oxopalmitoyl-CoA + NADH + H+ (R04737, EC 1.1.1.35). Catalysed by 3-hydroxyacyl-CoA dehydrogenase: E2C16_01160.
4. 3-Oxopalmitoyl-CoA <=> Tetradecanoyl-CoA + Acetyl-CoA. Tetradecanoyl-CoA + Acetyl-CoA <=> CoA + 3-Oxopalmitoyl-CoA (R03991, EC 2.3.1.16). Catalysed by acetyl-CoA acyltransferase: E2C16_01165, E2C16_02340.
5. Tetradecanoyl-CoA => trans-Tetradec-2-enoyl-CoA. Tetradecanoyl-CoA + FAD <=> trans-Tetradec-2-enoyl-CoA + FADH2 (R03990, EC 1.3.8.7). Catalysed by acyl-CoA dehydrogenase: E2C16_02345, E2C16_03500, E2C16_03535.
6. trans-Tetradec-2-enoyl-CoA <=> (S)-3-Hydroxytetradecanoyl-CoA. (S)-3-Hydroxytetradecanoyl-CoA <=> trans-Tetradec-2-enoyl-CoA + H2O (R04740, EC 4.2.1.17). Catalysed by enoyl-CoA hydratase: E2C16_03090.
7. (S)-3-Hydroxytetradecanoyl-CoA <=> 3-Oxotetradecanoyl-CoA. (S)-3-Hydroxytetradecanoyl-CoA + NAD+ <=> 3-Oxotetradecanoyl-CoA + NADH (R04739, EC 1.1.1.35). Catalysed by 3-hydroxyacyl-CoA dehydrogenase: E2C16_01160.
8. 3-Oxotetradecanoyl-CoA <=> Lauroyl-CoA + Acetyl-CoA. Lauroyl-CoA + Acetyl-CoA <=> CoA + 3-Oxotetradecanoyl-CoA (R03858, EC 2.3.1.16). Catalysed by acetyl-CoA acyltransferase: E2C16_01165, E2C16_02340.
9. Lauroyl-CoA => 2-trans-Dodecenoyl-CoA. Lauroyl-CoA + FAD <=> 2-trans-Dodecenoyl-CoA + FADH2 (R03857, EC 1.3.8.7). Catalysed by acyl-CoA dehydrogenase: E2C16_02345, E2C16_03500, E2C16_03535.
10. 2-trans-Dodecenoyl-CoA <=> (S)-3-Hydroxydodecanoyl-CoA. (S)-3-Hydroxydodecanoyl-CoA <=> 2-trans-Dodecenoyl-CoA + H2O (R04170, EC 4.2.1.17). Catalysed by enoyl-CoA hydratase: E2C16_03090.
11. (S)-3-Hydroxydodecanoyl-CoA <=> 3-Oxododecanoyl-CoA. (S)-3-Hydroxydodecanoyl-CoA + NAD+ <=> 3-Oxododecanoyl-CoA + NADH + H+ (R04741, EC 1.1.1.35). Catalysed by 3-hydroxyacyl-CoA dehydrogenase: E2C16_01160.
12. 3-Oxododecanoyl-CoA <=> Decanoyl-CoA + Acetyl-CoA. Decanoyl-CoA + Acetyl-CoA <=> CoA + 3-Oxododecanoyl-CoA (R04742, EC 2.3.1.16). Catalysed by acetyl-CoA acyltransferase: E2C16_01165, E2C16_02340.
13. Decanoyl-CoA => trans-Dec-2-enoyl-CoA. Decanoyl-CoA + FAD <=> trans-Dec-2-enoyl-CoA + FADH2 (R04754, EC 1.3.8.7). Catalysed by acyl-CoA dehydrogenase: E2C16_02345, E2C16_03500, E2C16_03535.
14. trans-Dec-2-enoyl-CoA <=> (S)-Hydroxydecanoyl-CoA. (S)-Hydroxydecanoyl-CoA <=> trans-Dec-2-enoyl-CoA + H2O (R04744, EC 4.2.1.17). Catalysed by enoyl-CoA hydratase: E2C16_03090.
15. (S)-Hydroxydecanoyl-CoA <=> 3-Oxodecanoyl-CoA. (S)-Hydroxydecanoyl-CoA + NAD+ <=> 3-Oxodecanoyl-CoA + NADH + H+ (R04743, EC 1.1.1.35). Catalysed by 3-hydroxyacyl-CoA dehydrogenase: E2C16_01160.
16. 3-Oxodecanoyl-CoA <=> Octanoyl-CoA + Acetyl-CoA. Octanoyl-CoA + Acetyl-CoA <=> CoA + 3-Oxodecanoyl-CoA (R03778, EC 2.3.1.16). Catalysed by acetyl-CoA acyltransferase: E2C16_01165, E2C16_02340.
17. Octanoyl-CoA => trans-Oct-2-enoyl-CoA. Octanoyl-CoA + FAD <=> trans-Oct-2-enoyl-CoA + FADH2 (R03777, EC 1.3.8.7). Catalysed by acyl-CoA dehydrogenase: E2C16_02345, E2C16_03500, E2C16_03535.
18. trans-Oct-2-enoyl-CoA <=> (S)-3-Hydroxyoctanoyl-CoA. (S)-3-Hydroxyoctanoyl-CoA <=> trans-Oct-2-enoyl-CoA + H2O (R04746, EC 4.2.1.17). Catalysed by enoyl-CoA hydratase: E2C16_03090.
19. (S)-3-Hydroxyoctanoyl-CoA <=> 3-Oxooctanoyl-CoA. (S)-3-Hydroxyoctanoyl-CoA + NAD+ <=> 3-Oxooctanoyl-CoA + NADH + H+ (R04745, EC 1.1.1.35). Catalysed by 3-hydroxyacyl-CoA dehydrogenase: E2C16_01160.
20. 3-Oxooctanoyl-CoA <=> Hexanoyl-CoA + Acetyl-CoA. Hexanoyl-CoA + Acetyl-CoA <=> CoA + 3-Oxooctanoyl-CoA (R04747, EC 2.3.1.16). Catalysed by acetyl-CoA acyltransferase: E2C16_01165, E2C16_02340.
21. Hexanoyl-CoA => trans-Hex-2-enoyl-CoA. Hexanoyl-CoA + FAD <=> trans-Hex-2-enoyl-CoA + FADH2 (R04751, EC 1.3.8.1, 1.3.8.7). Catalysed by butyryl-CoA dehydrogenase: E2C16_11660; acyl-CoA dehydrogenase: E2C16_02345, E2C16_03500, E2C16_03535.
22. trans-Hex-2-enoyl-CoA <=> (S)-Hydroxyhexanoyl-CoA. Reaction R04749.
23. (S)-Hydroxyhexanoyl-CoA <=> 3-Oxohexanoyl-CoA. (S)-Hydroxyhexanoyl-CoA + NAD+ <=> 3-Oxohexanoyl-CoA + NADH + H+ (R04748, EC 1.1.1.35). Catalysed by 3-hydroxyacyl-CoA dehydrogenase: E2C16_01160.
24. 3-Oxohexanoyl-CoA <=> Butanoyl-CoA + Acetyl-CoA. Acetyl-CoA + Butanoyl-CoA <=> CoA + 3-Oxohexanoyl-CoA (R01177, EC 2.3.1.16, 2.3.1.9). Catalysed by acetyl-CoA C-acetyltransferase: E2C16_03555, E2C16_03570, E2C16_08165, E2C16_11675, E2C16_15555; acetyl-CoA acyltransferase: E2C16_01165, E2C16_02340.
25. Butanoyl-CoA => Crotonoyl-CoA. Butanoyl-CoA + FAD <=> FADH2 + Crotonoyl-CoA (R01175, EC 1.3.8.1, 1.3.8.7). Catalysed by butyryl-CoA dehydrogenase: E2C16_11660; acyl-CoA dehydrogenase: E2C16_02345, E2C16_03500, E2C16_03535.
26. Crotonoyl-CoA <=> (S)-3-Hydroxybutanoyl-CoA. (S)-3-Hydroxybutanoyl-CoA <=> Crotonoyl-CoA + H2O (R03026, EC 4.2.1.17). Catalysed by enoyl-CoA hydratase: E2C16_03090.
27. (S)-3-Hydroxybutanoyl-CoA <=> Acetoacetyl-CoA. (S)-3-Hydroxybutanoyl-CoA + NAD+ <=> Acetoacetyl-CoA + NADH + H+ (R01975, EC 1.1.1.35). Catalysed by 3-hydroxyacyl-CoA dehydrogenase: E2C16_01160.
28. Acetoacetyl-CoA <=> Acetyl-CoA. 2 Acetyl-CoA <=> CoA + Acetoacetyl-CoA (R00238, EC 2.3.1.16, 2.3.1.9). Catalysed by acetyl-CoA C-acetyltransferase: E2C16_03555, E2C16_03570, E2C16_08165, E2C16_11675, E2C16_15555; acetyl-CoA acyltransferase: E2C16_01165, E2C16_02340.

## Further reactions
  Hexadecanoic acid <=> Palmitoyl-CoA. ATP + Hexadecanoic acid + CoA <=> AMP + Palmitoyl-CoA + Diphosphate (R01280, EC 6.2.1.3). Catalysed by long-chain-fatty-acid---CoA ligase: E2C16_03080, E2C16_03530, E2C16_09965.
  Aldehyde <=> Fatty acid. Aldehyde + NAD+ + H2O <=> Fatty acid + NADH + H+ (R00631, EC 1.2.1.3). Catalysed by aldehyde dehydrogenase (NAD+): E2C16_09500.

Name of this pathway: Fatty acid degradation - Sporosarcina pasteurii
KEGG pathway spae00071
Class: Metabolism > Lipid metabolism

## Modules complete in this genome
  beta-Oxidation, acyl-CoA synthesis (M00086)
  beta-Oxidation (M00087)
